(R)-pantothenate biosynthesis in Phocaeicola vulgatus CL09T03C04

Class: Cofactor biosynthesis. Proteins placed by automatic annotation (unreviewed entries).

Sub-pathway: (R)-pantoate from 3-methyl-2-oxobutanoate
Step 1 of 2: 3-methyl-2-oxobutanoate hydroxymethyltransferase (EC 2.1.2.11). Genes: panB (HMPREF1058_00311, I9A6Z7)
  (6R)-5,10-methylene-5,6,7,8-tetrahydrofolate + 3-methyl-2-oxobutanoate + H2O = 2-dehydropantoate + (6S)-5,6,7,8-tetrahydrofolate [RHEA:11824]
Step 2 of 2: 2-dehydropantoate 2-reductase (EC 1.1.1.169). Genes: HMPREF1058_01634 (I9UB38)
  (R)-pantoate + NADP(+) = 2-dehydropantoate + NADPH + H(+) [RHEA:16233]

Sub-pathway: beta-alanine from L-aspartate
Step 1 of 1: aspartate 1-decarboxylase (EC 4.1.1.11). Genes: panD (HMPREF1058_00218, I9JAH3)
  L-aspartate + H(+) = beta-alanine + CO2 [RHEA:19497]

Sub-pathway: (R)-pantothenate from (R)-pantoate and beta-alanine
Step 1 of 1: pantoate--beta-alanine ligase (AMP-forming) (EC 6.3.2.1). Genes: panC (HMPREF1058_00219, I9A741)
  (R)-pantoate + beta-alanine + ATP = (R)-pantothenate + AMP + diphosphate + H(+) [RHEA:10912]
